One subsystem of AGORA2 Escherichia coli ERR2221318, a genome-scale metabolic model of Escherichia coli ERR2221318, version 2.01: 190 reactions and 31 genes (part 2 of 2).

reaction | equation | compartment | EC | gene rule | PMID
anteisoheptadecanoyl-phosphatidate cytidylyltransferase | CTP + proton + 1,2-dianteisoheptadecanoyl-sn-glycerol 3-phosphate (14-methyl-hexadecanoyl, anteiso-C17) -> CDP-1,2-dianteisoheptadecanoylglycerol (14-methyl-hexadecanoyl, anteiso-C17) + Diphosphate | cytosol | 2.7.7.41 | ERR2221318.contigs.RAST.CDS.693 or ERR2221318.contigs.RAST.CDS.2099 or ERR2221318.contigs.RAST.CDS.2098 | -
anteisoheptadecanoyl-CDPdiacylglycerolsn-glycerol-3-phosphate 3-phosphatidyltransferase | CDP-1,2-dianteisoheptadecanoylglycerol (14-methyl-hexadecanoyl, anteiso-C17) + Glycerol 3-phosphate -> CMP + proton + Phosphatidylglycerophosphate (14-methyl-hexadecanoyl, anteiso-C17) | cytosol | 2.7.8.5 | ERR2221318.contigs.RAST.CDS.692 or ERR2221318.contigs.RAST.CDS.4734 | -
anteisoheptadecanoyl-Phosphatidylglycerophosphate phosphohydrolase | Water + Phosphatidylglycerophosphate (14-methyl-hexadecanoyl, anteiso-C17) -> Phosphatidylglycerol (14-methyl-hexadecanoyl, anteiso-C17) + hydrogenphosphate | cytosol | 3.1.3.27 | ERR2221318.contigs.RAST.CDS.4198 or ERR2221318.contigs.RAST.CDS.1635 | -
anteisoheptadecanoyl-CDPdiacylglycerol-serine O-phosphatidyltransferase | CDP-1,2-dianteisoheptadecanoylglycerol (14-methyl-hexadecanoyl, anteiso-C17) + L-serine -> CMP + proton + Phosphatidylserine (14-methyl-hexadecanoyl, anteiso-C17) | cytosol | 2.7.8.8 | ERR2221318.contigs.RAST.CDS.451 | -
anteisoheptadecanoyl-phosphatidylserine decarboxylase | proton + Phosphatidylserine (14-methyl-hexadecanoyl, anteiso-C17) -> Carbon dioxide + Phosphatidylethanolamine (14-methyl-hexadecanoyl, anteiso-C17) | cytosol | 4.1.1.65 | ERR2221318.contigs.RAST.CDS.2284 | -
isotetradecanoyl-glycerol-3-phosphate O-acyltransferase | Glycerol 3-phosphate + proton + fa1coa,Iso-C14:0 CoA Isotetradecanoyl-CoA -> 1-isotetradecanoyl-sn-glycerol 3-phosphate (12-methyl-tridecanoyl, iso-C14) + Coenzyme A | cytosol | 2.3.1.15 | ERR2221318.contigs.RAST.CDS.648 or (ERR2221318.contigs.RAST.CDS.3590 and ERR2221318.contigs.RAST.CDS.3054) | -
isotetradecanoyl-1-acylglycerol-3-phosphate O-acyltransferase | 1-isotetradecanoyl-sn-glycerol 3-phosphate (12-methyl-tridecanoyl, iso-C14) + fa1coa,Iso-C14:0 CoA Isotetradecanoyl-CoA -> Coenzyme A + proton + 1,2-diisotetradecanoyl-sn-glycerol 3-phosphate (12-methyl-tridecanoyl, iso-C14) | cytosol | 2.3.1.51 | ERR2221318.contigs.RAST.CDS.3108 | -
isotetradecanoyl-phosphatidate cytidylyltransferase | CTP + proton + 1,2-diisotetradecanoyl-sn-glycerol 3-phosphate (12-methyl-tridecanoyl, iso-C14) -> CDP-1,2-diisotetradecanoylglycerol (12-methyl-tridecanoyl, iso-C14) + Diphosphate | cytosol | 2.7.7.41 | ERR2221318.contigs.RAST.CDS.2098 or ERR2221318.contigs.RAST.CDS.2099 or ERR2221318.contigs.RAST.CDS.693 | -
isotetradecanoyl-CDPdiacylglycerolsn-glycerol-3-phosphate 3-phosphatidyltransferase | CDP-1,2-diisotetradecanoylglycerol (12-methyl-tridecanoyl, iso-C14) + Glycerol 3-phosphate -> CMP + proton + Phosphatidylglycerophosphate (12-methyltridecanoyl, iso-C14) | cytosol | 2.7.8.5 | ERR2221318.contigs.RAST.CDS.692 or ERR2221318.contigs.RAST.CDS.4734 | -
isotetradecanoyl-Phosphatidylglycerophosphate phosphohydrolase | Water + Phosphatidylglycerophosphate (12-methyltridecanoyl, iso-C14) -> Phosphatidylglycerol (12-methyltridecanoyl, iso-C14) + hydrogenphosphate | cytosol | 3.1.3.27 | ERR2221318.contigs.RAST.CDS.4198 or ERR2221318.contigs.RAST.CDS.1635 | -
isotetradecanoyl-CDPdiacylglycerol-serine O-phosphatidyltransferase | CDP-1,2-diisotetradecanoylglycerol (12-methyl-tridecanoyl, iso-C14) + L-serine -> CMP + proton + Phosphatidylserine (12-methyl-tridecanoyl, iso-C14) | cytosol | 2.7.8.8 | ERR2221318.contigs.RAST.CDS.451 | -
isotetradecanoyl-phosphatidylserine decarboxylase | proton + Phosphatidylserine (12-methyl-tridecanoyl, iso-C14) -> Carbon dioxide + Phosphatidylethanolamine (12-methyl-tridecanoyl, iso-C14) | cytosol | 4.1.1.65 | ERR2221318.contigs.RAST.CDS.2284 | -
isopentadecanoyl-glycerol-3-phosphate O-acyltransferase | Glycerol 3-phosphate + proton + fa3coa,Iso-C15:0 CoA Isopentadecanoyl-CoA -> 1-isopentadecanoyl-sn-glycerol 3-phosphate (13-methyl-tetradecanoyl, iso-C15) + Coenzyme A | cytosol | 2.3.1.15 | ERR2221318.contigs.RAST.CDS.648 or (ERR2221318.contigs.RAST.CDS.3054 and ERR2221318.contigs.RAST.CDS.3590) | -
isopentadecanoyl-1-acylglycerol-3-phosphate O-acyltransferase | 1-isopentadecanoyl-sn-glycerol 3-phosphate (13-methyl-tetradecanoyl, iso-C15) + fa3coa,Iso-C15:0 CoA Isopentadecanoyl-CoA -> Coenzyme A + proton + 1,2-diisopentadecanoyl-sn-glycerol 3-phosphate (13-methyl-tetradecanoyl, iso-C15) | cytosol | 2.3.1.51 | ERR2221318.contigs.RAST.CDS.3108 | -
isopentadecanoyl-phosphatidate cytidylyltransferase | CTP + proton + 1,2-diisopentadecanoyl-sn-glycerol 3-phosphate (13-methyl-tetradecanoyl, iso-C15) -> CDP-1,2-diisopentadecanoylglycerol (13-methyl-tetradecanoyl, iso-C15) + Diphosphate | cytosol | 2.7.7.41 | ERR2221318.contigs.RAST.CDS.693 or ERR2221318.contigs.RAST.CDS.2098 or ERR2221318.contigs.RAST.CDS.2099 | -
isopentadecanoyl-CDPdiacylglycerolsn-glycerol-3-phosphate 3-phosphatidyltransferase | CDP-1,2-diisopentadecanoylglycerol (13-methyl-tetradecanoyl, iso-C15) + Glycerol 3-phosphate -> CMP + proton + Phosphatidylglycerophosphate (13-methyltetradecanoyl, iso-C15) | cytosol | 2.7.8.5 | ERR2221318.contigs.RAST.CDS.692 or ERR2221318.contigs.RAST.CDS.4734 | -
isopentadecanoyl-Phosphatidylglycerophosphate phosphohydrolase | Water + Phosphatidylglycerophosphate (13-methyltetradecanoyl, iso-C15) -> Phosphatidylglycerol (13-methyltetradecanoyl, iso-C15) + hydrogenphosphate | cytosol | 3.1.3.27 | ERR2221318.contigs.RAST.CDS.4198 or ERR2221318.contigs.RAST.CDS.1635 | -
isopentadecanoyl-CDPdiacylglycerol-serine O-phosphatidyltransferase | CDP-1,2-diisopentadecanoylglycerol (13-methyl-tetradecanoyl, iso-C15) + L-serine -> CMP + proton + Phosphatidylserine (13-methyl-tetradecanoyl, iso-C15) | cytosol | 2.7.8.8 | ERR2221318.contigs.RAST.CDS.451 | -
isopentadecanoyl-phosphatidylserine decarboxylase | proton + Phosphatidylserine (13-methyl-tetradecanoyl, iso-C15) -> Carbon dioxide + Phosphatidylethanolamine (13-methyl-tetradecanoyl, iso-C15) | cytosol | 4.1.1.65 | ERR2221318.contigs.RAST.CDS.2284 | -
isohexadecanoyl-glycerol-3-phosphate O-acyltransferase | Glycerol 3-phosphate + proton + fa6coa,Iso-C16:0 CoA Isohexadecanoyl-CoA -> 1-isohexadecanoyl-sn-glycerol 3-phosphate (14-methyl-pentadecanoyl, iso-C16) + Coenzyme A | cytosol | 2.3.1.15 | ERR2221318.contigs.RAST.CDS.648 or (ERR2221318.contigs.RAST.CDS.3590 and ERR2221318.contigs.RAST.CDS.3054) | -
isohexadecanoyl-1-acylglycerol-3-phosphate O-acyltransferase | 1-isohexadecanoyl-sn-glycerol 3-phosphate (14-methyl-pentadecanoyl, iso-C16) + fa6coa,Iso-C16:0 CoA Isohexadecanoyl-CoA -> Coenzyme A + proton + 1,2-diisohexadecanoyl-sn-glycerol 3-phosphate (14-methyl-pentadecanoyl, iso-C16) | cytosol | 2.3.1.51 | ERR2221318.contigs.RAST.CDS.3108 | -
isohexadecanoyl-phosphatidate cytidylyltransferase | CTP + proton + 1,2-diisohexadecanoyl-sn-glycerol 3-phosphate (14-methyl-pentadecanoyl, iso-C16) -> CDP-1,2-diisohexadecanoylglycerol (14-methyl-pentadecanoyl, iso-C16) + Diphosphate | cytosol | 2.7.7.41 | ERR2221318.contigs.RAST.CDS.2099 or ERR2221318.contigs.RAST.CDS.2098 or ERR2221318.contigs.RAST.CDS.693 | -
isohexadecanoyl-CDPdiacylglycerolsn-glycerol-3-phosphate 3-phosphatidyltransferase | CDP-1,2-diisohexadecanoylglycerol (14-methyl-pentadecanoyl, iso-C16) + Glycerol 3-phosphate -> CMP + proton + Phosphatidylglycerophosphate (14-methylpentadecanoyl, iso-C16) | cytosol | 2.7.8.5 | ERR2221318.contigs.RAST.CDS.4734 or ERR2221318.contigs.RAST.CDS.692 | -
isohexadecanoyl-Phosphatidylglycerophosphate phosphohydrolase | Water + Phosphatidylglycerophosphate (14-methylpentadecanoyl, iso-C16) -> Phosphatidylglycerol (14-methylpentadecanoyl, iso-C16) + hydrogenphosphate | cytosol | 3.1.3.27 | ERR2221318.contigs.RAST.CDS.4198 or ERR2221318.contigs.RAST.CDS.1635 | -
isohexadecanoyl-CDPdiacylglycerol-serine O-phosphatidyltransferase | CDP-1,2-diisohexadecanoylglycerol (14-methyl-pentadecanoyl, iso-C16) + L-serine -> CMP + proton + Phosphatidylserine (14-methyl-pentadecanoyl, iso-C16) | cytosol | 2.7.8.8 | ERR2221318.contigs.RAST.CDS.451 | -
isohexadecanoyl-phosphatidylserine decarboxylase | proton + Phosphatidylserine (14-methyl-pentadecanoyl, iso-C16) -> Carbon dioxide + Phosphatidylethanolamine (14-methyl-pentadecanoyl, iso-C16) | cytosol | 4.1.1.65 | ERR2221318.contigs.RAST.CDS.2284 | -
isoheptadecanoyl-glycerol-3-phosphate O-acyltransferase | Glycerol 3-phosphate + fa11coa, Iso-C17:0 CoA Isoheptadecanoyl-CoA -> 1-isoheptadecanoyl-sn-glycerol 3-phosphate (15-methyl-hexadecanoyl, iso-C17) + Coenzyme A | cytosol | 2.3.1.15 | ERR2221318.contigs.RAST.CDS.648 or (ERR2221318.contigs.RAST.CDS.3054 and ERR2221318.contigs.RAST.CDS.3590) | -
isoheptadecanoyl-1-acylglycerol-3-phosphate O-acyltransferase | 1-isoheptadecanoyl-sn-glycerol 3-phosphate (15-methyl-hexadecanoyl, iso-C17) + fa11coa, Iso-C17:0 CoA Isoheptadecanoyl-CoA -> Coenzyme A + 1,2-diisoheptadecanoyl-sn-glycerol 3-phosphate (15-methyl-hexadecanoyl, iso-C17) | cytosol | 2.3.1.51 | ERR2221318.contigs.RAST.CDS.3108 | -
isoheptadecanoyl-phosphatidate cytidylyltransferase | CTP + proton + 1,2-diisoheptadecanoyl-sn-glycerol 3-phosphate (15-methyl-hexadecanoyl, iso-C17) -> CDP-1,2-diisoheptadecanoylglycerol (15-methyl-hexadecanoyl, iso-C17) + Diphosphate | cytosol | 2.7.7.41 | ERR2221318.contigs.RAST.CDS.2098 or ERR2221318.contigs.RAST.CDS.2099 or ERR2221318.contigs.RAST.CDS.693 | -
isoheptadecanoyl-CDPdiacylglycerolsn-glycerol-3-phosphate 3-phosphatidyltransferase | CDP-1,2-diisoheptadecanoylglycerol (15-methyl-hexadecanoyl, iso-C17) + Glycerol 3-phosphate -> CMP + proton + Phosphatidylglycerophosphate (15-methyl-hexadecanoyl, iso-C17) | cytosol | 2.7.8.5 | ERR2221318.contigs.RAST.CDS.692 or ERR2221318.contigs.RAST.CDS.4734 | -
isoheptadecanoyl-Phosphatidylglycerophosphate phosphohydrolase | Water + Phosphatidylglycerophosphate (15-methyl-hexadecanoyl, iso-C17) -> Phosphatidylglycerol (15-methyl-hexadecanoyl, iso-C17) + hydrogenphosphate | cytosol | 3.1.3.27 | ERR2221318.contigs.RAST.CDS.4198 or ERR2221318.contigs.RAST.CDS.1635 | -
isoheptadecanoyl-CDPdiacylglycerol-serine O-phosphatidyltransferase | CDP-1,2-diisoheptadecanoylglycerol (15-methyl-hexadecanoyl, iso-C17) + L-serine -> CMP + proton + Phosphatidylserine (15-methyl-hexadecanoyl, iso-C17) | cytosol | 2.7.8.8 | ERR2221318.contigs.RAST.CDS.451 | -
isoheptadecanoyl-phosphatidylserine decarboxylase | proton + Phosphatidylserine (15-methyl-hexadecanoyl, iso-C17) -> Carbon dioxide + Phosphatidylethanolamine (15-methyl-hexadecanoyl, iso-C17) | cytosol | 4.1.1.65 | ERR2221318.contigs.RAST.CDS.2284 | -
glycerol-3-phosphate cytidylyltransferase | CTP + Glycerol 3-phosphate + proton -> CDPglycerol + Diphosphate | cytosol | 2.7.7.39 | ERR2221318.contigs.RAST.CDS.3183 | -
Glycerol-3-Phosphate Dehydrogenase (NAD) | Glycerol 3-phosphate + Nicotinamide adenine dinucleotide <-> Dihydroxyacetone phosphate + proton + Nicotinamide adenine dinucleotide - reduced | cytosol | 1.1.1.94 | ERR2221318.contigs.RAST.CDS.2788 | -
Alkaline Phosphatase | Dihydroxyacetone phosphate + Water -> glycerone + hydrogenphosphate | cytosol | 3.1.3.1 | ERR2221318.contigs.RAST.CDS.4235 | -
glycerol-3-phosphate dehydrogenase (NADP) | Glycerol 3-phosphate + Nicotinamide adenine dinucleotide phosphate -> Dihydroxyacetone phosphate + proton + Nicotinamide adenine dinucleotide phosphate - reduced | cytosol | 1.1.1.94 | ERR2221318.contigs.RAST.CDS.2788 | -
glycerol-3-phosphate dehydrogenase (ubiquinone-8) | Glycerol 3-phosphate + Ubiquinone-8 -> Dihydroxyacetone phosphate + Ubiquinol-8 | cytosol | 1.1.99.5 | ERR2221318.contigs.RAST.CDS.3395 or (ERR2221318.contigs.RAST.CDS.2488 and ERR2221318.contigs.RAST.CDS.2489) | -
glycerol-3-phosphate dehydrogenase (menaquinone-8) | Glycerol 3-phosphate + Menaquinone 8 -> Dihydroxyacetone phosphate + Menaquinol 8 | cytosol | 1.1.99.5 | ERR2221318.contigs.RAST.CDS.3395 or (ERR2221318.contigs.RAST.CDS.2489 and ERR2221318.contigs.RAST.CDS.2488) | -
glycerol-3-phosphate dehydrogenase (demethylmenaquinone-8) | 2-Demethylmenaquinone 8 + Glycerol 3-phosphate -> 2-Demethylmenaquinol 8 + Dihydroxyacetone phosphate | cytosol | 1.1.99.5 | ERR2221318.contigs.RAST.CDS.3395 or (ERR2221318.contigs.RAST.CDS.2488 and ERR2221318.contigs.RAST.CDS.2489) | -
glycerol 3 phosphate dehydrogenase FAD irreversible | Flavin adenine dinucleotide oxidized + Glycerol 3-phosphate -> Dihydroxyacetone phosphate + Flavin adenine dinucleotide reduced | cytosol | - | ERR2221318.contigs.RAST.CDS.2488 or ERR2221318.contigs.RAST.CDS.3395 or ERR2221318.contigs.RAST.CDS.2489 | -
Phosphatidylserine syntase (n-C14:0) | CDP-1,2-ditetradecanoylglycerol + L-serine -> CMP + proton + phosphatidylserine (ditetradecanoyl, n-C14:0) | cytosol | 2.7.8.8 | ERR2221318.contigs.RAST.CDS.451 | -
Phosphatidylserine decarboxylase (n-C14:0) | proton + phosphatidylserine (ditetradecanoyl, n-C14:0) -> Carbon dioxide + phosphatidylethanolamine (ditetradecanoyl, n-C14:0) | cytosol | 4.1.1.65 | ERR2221318.contigs.RAST.CDS.2284 | -
diacylglycerol kinase (n-C12:0) | 1,2-Diacyl-sn-glycerol (didodecanoyl, n-C12:0) + ATP -> ADP + proton + 1,2-didodecanoyl-sn-glycerol 3-phosphate | cytosol | 2.7.1.107 | ERR2221318.contigs.RAST.CDS.647 | -
diacylglycerol kinase (n-C14:0) | 1,2-Diacyl-sn-glycerol (ditetradecanoyl, n-C14:0) + ATP -> ADP + proton + 1,2-ditetradecanoyl-sn-glycerol 3-phosphate | cytosol | 2.7.1.107 | ERR2221318.contigs.RAST.CDS.647 | -
diacylglycerol kinase (n-C14:1) | 1,2-Diacyl-sn-glycerol (ditetradec-7-enoyl, n-C14:1) + ATP -> ADP + proton + 1,2-ditetradec-7-enoyl-sn-glycerol 3-phosphate | cytosol | 2.7.1.107 | ERR2221318.contigs.RAST.CDS.647 | -
diacylglycerol kinase (n-C16:0) | 1,2-Diacyl-sn-glycerol (dihexadecanoyl, n-C16:0) + ATP -> ADP + proton + 1,2-dihexadecanoyl-sn-glycerol 3-phosphate | cytosol | 2.7.1.107 | ERR2221318.contigs.RAST.CDS.647 | -
diacylglycerol kinase (n-C16:1) | 1,2-Diacyl-sn-glycerol (dihexadec-9-enoyl, n-C16:1) + ATP -> ADP + proton + 1,2-dihexadec-9-enoyl-sn-glycerol 3-phosphate | cytosol | 2.7.1.107 | ERR2221318.contigs.RAST.CDS.647 | -
diacylglycerol kinase (n-C18:0) | 1,2-Diacyl-sn-glycerol (dioctadecanoyl, n-C18:0) + ATP -> ADP + proton + 1,2-dioctadecanoyl-sn-glycerol 3-phosphate | cytosol | 2.7.1.107 | ERR2221318.contigs.RAST.CDS.647 | -
diacylglycerol kinase (n-C18:1) | 1,2-Diacyl-sn-glycerol (dioctadec-11-enoyl, n-C18:1) + ATP -> ADP + proton + 1,2-dioctadec-11-enoyl-sn-glycerol 3-phosphate | cytosol | 2.7.1.107 | ERR2221318.contigs.RAST.CDS.647 | -
Glycerophosphodiester Phosphodiesterase (Glycerophosphocholine) | sn-Glycero-3-phosphocholine + Water -> Choline + Glycerol 3-phosphate + proton | cytosol | 3.1.4.2, 3.1.4.46 | ERR2221318.contigs.RAST.CDS.3363 or ERR2221318.contigs.RAST.CDS.2491 | -
anteisoheptadecanoyl-Diacylglycerol kinase | 1,2-Dianteisoheptadecanoyl-sn-glycerol + ATP -> ADP + proton + 1,2-dianteisoheptadecanoyl-sn-glycerol 3-phosphate (14-methyl-hexadecanoyl, anteiso-C17) | cytosol | 2.7.1.107 | ERR2221318.contigs.RAST.CDS.647 | -
anteisopentadecanoyl-Diacylglycerol kinase | 1,2-Dianteisopentadecanoyl-sn-glycerol + ATP -> ADP + proton + 1,2-dianteisopentadecanoyl-sn-glycerol 3-phosphate (12-methyl-tetradecanoyl, anteiso-C15) | cytosol | 2.7.1.107 | ERR2221318.contigs.RAST.CDS.647 | -
isoheptadecanoyl-Diacylglycerol kinase | 1,2-Diisoheptadecanoyl-sn-glycerol + ATP -> ADP + proton + 1,2-diisoheptadecanoyl-sn-glycerol 3-phosphate (15-methyl-hexadecanoyl, iso-C17) | cytosol | 2.7.1.107 | ERR2221318.contigs.RAST.CDS.647 | -
isohexadecanoyl-Diacylglycerol kinase | 1,2-Diisohexadecanoyl-sn-glycerol + ATP -> ADP + proton + 1,2-diisohexadecanoyl-sn-glycerol 3-phosphate (14-methyl-pentadecanoyl, iso-C16) | cytosol | 2.7.1.107 | ERR2221318.contigs.RAST.CDS.647 | -
isopentadecanoyl-Diacylglycerol kinase | 1,2-Diisopentadecanoyl-sn-glycerol + ATP -> ADP + proton + 1,2-diisopentadecanoyl-sn-glycerol 3-phosphate (13-methyl-tetradecanoyl, iso-C15) | cytosol | 2.7.1.107 | ERR2221318.contigs.RAST.CDS.647 | -
isotetradecanoyl-Diacylglycerol kinase | 1,2-Diisotetradecanoyl-sn-glycerol + ATP -> ADP + proton + 1,2-diisotetradecanoyl-sn-glycerol 3-phosphate (12-methyl-tridecanoyl, iso-C14) | cytosol | 2.7.1.107 | ERR2221318.contigs.RAST.CDS.647 | -
Lysophospholipase L1 (2-acylglycerophosphoethanolamine, n-C12:0) | 1-Acyl-sn-glycero-3-phosphoethanolamine (n-C12:0) + Water -> laurate + sn-Glycero-3-phosphoethanolamine + proton | cytosol | 3.1.1.5 | ERR2221318.contigs.RAST.CDS.1301 | -
Glycerophosphodiester phosphodiesterase (Glycerophosphoethanolamine) | sn-Glycero-3-phosphoethanolamine + Water -> Ethanolamine + Glycerol 3-phosphate + proton | cytosol | 3.1.4.46 | ERR2221318.contigs.RAST.CDS.3363 or ERR2221318.contigs.RAST.CDS.2491 | -
Lysophospholipase L1 (2-acylglycerophosphoethanolamine, n-C14:0) | 1-Acyl-sn-glycero-3-phosphoethanolamine (n-C14:0) + Water -> sn-Glycero-3-phosphoethanolamine + proton + tetradecanoate (n-C14:0) | cytosol | 3.1.1.5 | ERR2221318.contigs.RAST.CDS.1301 | -
Lysophospholipase L1 (2-acylglycerophosphoethanolamine, n-C14:1) | 1-Acyl-sn-glycero-3-phosphoethanolamine (n-C14:1) + Water -> sn-Glycero-3-phosphoethanolamine + proton + tetradecenoate (n-C14:1) | cytosol | 3.1.1.5 | ERR2221318.contigs.RAST.CDS.1301 | -
Lysophospholipase L1 (2-acylglycerophosphoethanolamine, n-C16:0) | 1-Acyl-sn-glycero-3-phosphoethanolamine (n-C16:0) + Water -> sn-Glycero-3-phosphoethanolamine + proton + Hexadecanoate (n-C16:0) | cytosol | 3.1.1.5 | ERR2221318.contigs.RAST.CDS.1301 | -
Lysophospholipase L1 (2-acylglycerophosphoethanolamine, n-C16:1) | 1-Acyl-sn-glycero-3-phosphoethanolamine (n-C16:1) + Water -> sn-Glycero-3-phosphoethanolamine + proton + Hexadecenoate (n-C16:1) | cytosol | 3.1.1.5 | ERR2221318.contigs.RAST.CDS.1301 | -
Lysophospholipase L1 (2-acylglycerophosphoethanolamine, n-C18:0) | 1-Acyl-sn-glycero-3-phosphoethanolamine (n-C18:0) + Water -> sn-Glycero-3-phosphoethanolamine + proton + octadecanoate (n-C18:0) | cytosol | 3.1.1.5 | ERR2221318.contigs.RAST.CDS.1301 | -
Lysophospholipase L1 (2-acylglycerophosphoethanolamine, n-C18:1) | 1-Acyl-sn-glycero-3-phosphoethanolamine (n-C18:1) + Water -> sn-Glycero-3-phosphoethanolamine + proton + octadecenoate (n-C18:1) | cytosol | 3.1.1.5 | ERR2221318.contigs.RAST.CDS.1301 | -
Lysophospholipase L1 (2-acylglycerophosphoglycerol, n-C12:0) | 1-Acyl-sn-glycero-3-phosphoglycerol (n-C12:0) + Water -> laurate + Glycerophosphoglycerol + proton | cytosol | 3.1.1.5 | ERR2221318.contigs.RAST.CDS.1301 | -
Glycerophosphodiester phosphodiesterase (Glycerophosphoglycerol) | Glycerophosphoglycerol + Water -> Glycerol 3-phosphate + Glycerol + proton | cytosol | 3.1.4.46 | ERR2221318.contigs.RAST.CDS.3363 or ERR2221318.contigs.RAST.CDS.2491 | -
Lysophospholipase L1 (2-acylglycerophosphoglycerol, n-C14:0) | 1-Acyl-sn-glycero-3-phosphoglycerol (n-C14:0) + Water -> Glycerophosphoglycerol + proton + tetradecanoate (n-C14:0) | cytosol | 3.1.1.5 | ERR2221318.contigs.RAST.CDS.1301 | -
Lysophospholipase L1 (2-acylglycerophosphoglycerol, n-C14:1) | 1-Acyl-sn-glycero-3-phosphoglycerol (n-C14:1) + Water -> Glycerophosphoglycerol + proton + tetradecenoate (n-C14:1) | cytosol | 3.1.1.5 | ERR2221318.contigs.RAST.CDS.1301 | -
Lysophospholipase L1 (2-acylglycerophosphoglycerol, n-C16:0) | 1-Acyl-sn-glycero-3-phosphoglycerol (n-C16:0) + Water -> Glycerophosphoglycerol + proton + Hexadecanoate (n-C16:0) | cytosol | 3.1.1.5 | ERR2221318.contigs.RAST.CDS.1301 | -
Lysophospholipase L1 (2-acylglycerophosphoglycerol, n-C16:1) | 1-Acyl-sn-glycero-3-phosphoglycerol (n-C16:1) + Water -> Glycerophosphoglycerol + proton + Hexadecenoate (n-C16:1) | cytosol | 3.1.1.5 | ERR2221318.contigs.RAST.CDS.1301 | -
Lysophospholipase L1 (2-acylglycerophosphoglycerol, n-C18:0) | 1-Acyl-sn-glycero-3-phosphoglycerol (n-C18:0) + Water -> Glycerophosphoglycerol + proton + octadecanoate (n-C18:0) | cytosol | 3.1.1.5 | ERR2221318.contigs.RAST.CDS.1301 | -
Lysophospholipase L1 (2-acylglycerophosphoglycerol, n-C18:1) | 1-Acyl-sn-glycero-3-phosphoglycerol (n-C18:1) + Water -> Glycerophosphoglycerol + proton + octadecenoate (n-C18:1) | cytosol | 3.1.1.5 | ERR2221318.contigs.RAST.CDS.1301 | -
Lysophospholipase L2 (2-acylglycerophosphotidate, n-C12:0) | 2-dodecanoyl-sn-glycerol 3-phosphate + Water -> laurate + Glycerol 3-phosphate + 2 proton | cytosol | 3.1.1.5 | ERR2221318.contigs.RAST.CDS.1301 | -
Lysophospholipase L2 (2-acylglycerophosphotidate, n-C14:0) | 2-tetradecanoyl-sn-glycerol 3-phosphate + Water -> Glycerol 3-phosphate + 2 proton + tetradecanoate (n-C14:0) | cytosol | 3.1.1.5 | ERR2221318.contigs.RAST.CDS.1301 | -
Lysophospholipase L2 (2-acylglycerophosphotidate, n-C14:1) | 2-tetradec-7-enoyl-sn-glycerol 3-phosphate + Water -> Glycerol 3-phosphate + 2 proton + tetradecenoate (n-C14:1) | cytosol | 3.1.1.5 | ERR2221318.contigs.RAST.CDS.1301 | -
Lysophospholipase L2 (2-acylglycerophosphotidate, n-C16:0) | 2-hexadecanoyl-sn-glycerol 3-phosphate + Water -> Glycerol 3-phosphate + 2 proton + Hexadecanoate (n-C16:0) | cytosol | 3.1.1.5 | ERR2221318.contigs.RAST.CDS.1301 | -
Lysophospholipase L2 (2-acylglycerophosphotidate, n-C16:1) | 2-hexadec-9-enoyl-sn-glycerol 3-phosphate + Water -> Glycerol 3-phosphate + 2 proton + Hexadecenoate (n-C16:1) | cytosol | 3.1.1.5 | ERR2221318.contigs.RAST.CDS.1301 | -
Lysophospholipase L2 (2-acylglycerophosphotidate, n-C18:0) | 2-octadecanoyl-sn-glycerol 3-phosphate + Water -> Glycerol 3-phosphate + 2 proton + octadecanoate (n-C18:0) | cytosol | 3.1.1.5 | ERR2221318.contigs.RAST.CDS.1301 | -
Lysophospholipase L2 (2-acylglycerophosphotidate, n-C18:1) | 2-octadec-11-enoyl-sn-glycerol 3-phosphate + Water -> Glycerol 3-phosphate + 2 proton + octadecenoate (n-C18:1) | cytosol | 3.1.1.5 | ERR2221318.contigs.RAST.CDS.1301 | -
Lysophospholipase L2 (2-acylglycerophosphoethanolamine, n-C12:0) | 2-Acyl-sn-glycero-3-phosphoethanolamine (n-C12:0) + Water -> laurate + sn-Glycero-3-phosphoethanolamine + proton | cytosol | 3.1.1.5 | ERR2221318.contigs.RAST.CDS.1301 | -
Lysophospholipase L2 (2-acylglycerophosphoethanolamine, n-C14:0) | 2-Acyl-sn-glycero-3-phosphoethanolamine (n-C14:0) + Water -> sn-Glycero-3-phosphoethanolamine + proton + tetradecanoate (n-C14:0) | cytosol | 3.1.1.5 | ERR2221318.contigs.RAST.CDS.1301 | -
Lysophospholipase L2 (2-acylglycerophosphoethanolamine, n-C14:1) | 2-Acyl-sn-glycero-3-phosphoethanolamine (n-C14:1) + Water -> sn-Glycero-3-phosphoethanolamine + proton + tetradecenoate (n-C14:1) | cytosol | 3.1.1.5 | ERR2221318.contigs.RAST.CDS.1301 | -
Lysophospholipase L2 (2-acylglycerophosphoethanolamine, n-C16:0) | 2-Acyl-sn-glycero-3-phosphoethanolamine (n-C16:0) + Water -> sn-Glycero-3-phosphoethanolamine + proton + Hexadecanoate (n-C16:0) | cytosol | 3.1.1.5 | ERR2221318.contigs.RAST.CDS.1301 | -
Lysophospholipase L2 (2-acylglycerophosphoethanolamine, n-C16:1) | 2-Acyl-sn-glycero-3-phosphoethanolamine (n-C16:1) + Water -> sn-Glycero-3-phosphoethanolamine + proton + Hexadecenoate (n-C16:1) | cytosol | 3.1.1.5 | ERR2221318.contigs.RAST.CDS.1301 | -
Lysophospholipase L2 (2-acylglycerophosphoethanolamine, n-C18:0) | 2-Acyl-sn-glycero-3-phosphoethanolamine (n-C18:0) + Water -> sn-Glycero-3-phosphoethanolamine + proton + octadecanoate (n-C18:0) | cytosol | 3.1.1.5 | ERR2221318.contigs.RAST.CDS.1301 | -
Lysophospholipase L2 (2-acylglycerophosphoethanolamine, n-C18:1) | 2-Acyl-sn-glycero-3-phosphoethanolamine (n-C18:1) + Water -> sn-Glycero-3-phosphoethanolamine + proton + octadecenoate (n-C18:1) | cytosol | 3.1.1.5 | ERR2221318.contigs.RAST.CDS.1301 | -
Lysophospholipase L2 (2-acylglycerophosphoglycerol, n-C12:0) | 2-Acyl-sn-glycero-3-phosphoglycerol (n-C12:0) + Water -> laurate + Glycerophosphoglycerol + proton | cytosol | 3.1.1.5 | ERR2221318.contigs.RAST.CDS.1301 | -
Lysophospholipase L2 (2-acylglycerophosphoglycerol, n-C14:0) | 2-Acyl-sn-glycero-3-phosphoglycerol (n-C14:0) + Water -> Glycerophosphoglycerol + proton + tetradecanoate (n-C14:0) | cytosol | 3.1.1.5 | ERR2221318.contigs.RAST.CDS.1301 | -
Lysophospholipase L2 (2-acylglycerophosphoglycerol, n-C14:1) | 2-Acyl-sn-glycero-3-phosphoglycerol (n-C14:1) + Water -> Glycerophosphoglycerol + proton + tetradecenoate (n-C14:1) | cytosol | 3.1.1.5 | ERR2221318.contigs.RAST.CDS.1301 | -
Lysophospholipase L2 (2-acylglycerophosphoglycerol, n-C16:0) | 2-Acyl-sn-glycero-3-phosphoglycerol (n-C16:0) + Water -> Glycerophosphoglycerol + proton + Hexadecanoate (n-C16:0) | cytosol | 3.1.1.5 | ERR2221318.contigs.RAST.CDS.1301 | -
Lysophospholipase L2 (2-acylglycerophosphoglycerol, n-C16:1) | 2-Acyl-sn-glycero-3-phosphoglycerol (n-C16:1) + Water -> Glycerophosphoglycerol + proton + Hexadecenoate (n-C16:1) | cytosol | 3.1.1.5 | ERR2221318.contigs.RAST.CDS.1301 | -
Lysophospholipase L2 (2-acylglycerophosphoglycerol, n-C18:0) | 2-Acyl-sn-glycero-3-phosphoglycerol (n-C18:0) + Water -> Glycerophosphoglycerol + proton + octadecanoate (n-C18:0) | cytosol | 3.1.1.5 | ERR2221318.contigs.RAST.CDS.1301 | -
Lysophospholipase L2 (2-acylglycerophosphoglycerol, n-C18:1) | 2-Acyl-sn-glycero-3-phosphoglycerol (n-C18:1) + Water -> Glycerophosphoglycerol + proton + octadecenoate (n-C18:1) | cytosol | 3.1.1.5 | ERR2221318.contigs.RAST.CDS.1301 | -

Subsystem: Glycerophospholipid metabolism